Path2Models BMID000000140898: Tryptophan metabolism
Organism: Anabaena variabilis (strain ATCC 29413 / PCC 7937)
12 reactions and 21 genes.
The model assigns no subsystems; reactions are grouped by the KEGG pathway of their KEGG reaction, so a group may be only a fragment of its pathway. Arrows are two-way because the pipeline did not curate directions.

reaction | equation | compartment | EC | gene rule | PMID
MNXR3106_i: 3-(indol-3-yl)pyruvate carboxy-lyase [(2-indol-3-yl)acetaldehyde-forming] | H(+) + 3-(indol-3-yl)pyruvate <-> CO(2) + indole-3-acetaldehyde | intracellular | 4.1.1.43, 4.1.1.74 | Ava_4114 or MetaCyc_GCY3_4162_MONOMER | -
MNXR654_i: Indole-3-acetaldehyde:NAD+ oxidoreductase | H2O + indole-3-acetaldehyde + NAD(+) <-> 2 H(+) + NADH(2-) + indole-3-acetate | intracellular | 1.2.1.3 | Ava_1554 or Ava_2258 or MetaCyc_GCY3_1571_MONOMER or MetaCyc_GCY3_2285_MONOMER | -
MNXR55042_i: Indole-3-acetamide amidohydrolase | H2O + indole-3-acetamide <-> NH4(+) + indole-3-acetate | intracellular | 3.5.1.4 | Ava_4525 or MetaCyc_GCY3_761_MONOMER or MetaCyc_GCY3_3720_MONOMER or MetaCyc_GCY3_4585_MONOMER | -
MNXR3912_i: 3-Indoleacetonitrile aminohydrolase | H(+) + indole-3-acetonitrile + 2 H2O <-> H(+) + NH4(+) + indole-3-acetate | intracellular | 3.5.5.1 | MetaCyc_GCY3_5127_MONOMER | -
MNXR5148_i: Tryptamine:oxygen oxidoreductase(deaminating) | H(+) + H2O + dioxygen + tryptaminium <-> H(+) + NH4(+) + hydrogen peroxide + indole-3-acetaldehyde | intracellular | 1.4.3.21, 1.4.3.22, 1.4.3.4 | MetaCyc_GCY3_3497_MONOMER | -
MNXR6875_i: indole-3-ethanol:NADP+ oxidoreductase | H(+) + indole-3-acetaldehyde + NADPH <-> tryptophol + NADP(+) | intracellular | 1.1.1.-, 1.1.1.191, 1.1.1.2 | MetaCyc_GCY3_2517_MONOMER | -
MNXR276_i: 5-Hydroxytryptamine:oxygen oxidoreductase(deaminating)(flavin-containing) | H(+) + H2O + serotonin + dioxygen <-> H(+) + (5-hydroxyindol-3-yl)acetaldehyde + NH4(+) + hydrogen peroxide | intracellular | 1.4.3.21, 1.4.3.22, 1.4.3.4 | MetaCyc_GCY3_3497_MONOMER | -
MNXR275_i: 5-Hydroxyindoleacetaldehyde:NAD+ oxidoreductase | 2 H(+) + NADH(2-) + (5-hydroxyindol-3-yl)acetate <-> (5-hydroxyindol-3-yl)acetaldehyde + H2O + NAD(+) | intracellular | 1.2.1.3 | Ava_1554 or Ava_2258 or MetaCyc_GCY3_1571_MONOMER or MetaCyc_GCY3_2285_MONOMER | -
MNXR274_i: 5-hydroxyindoleacetaldehyde:oxygen oxidoreductase | H(+) + (5-hydroxyindol-3-yl)acetate + hydrogen peroxide <-> (5-hydroxyindol-3-yl)acetaldehyde + H2O + dioxygen | intracellular | 1.2.3.1 | Ava_1554 or Ava_2258 | -
MNXR21194_i: substrate,reduced-flaboprotein:oxygen oxidoreductase (RH-hydroxylating or -epoxidizing) | H2O + an oxidized flavoprotein + 6-hydroxymelatonin <-> melatonin + a reduced flavoprotein + dioxygen | intracellular | 1.14.14.1 | Ava_1981 or Ava_2103 or Ava_3921 or Ava_4063 or MetaCyc_GCY3_2000_MONOMER or MetaCyc_GCY3_2126_MONOMER or MetaCyc_GCY3_3969_MONOMER or MetaCyc_GCY3_4111_MONOMER | -
MNXR1863_i: (S)-3-Hydroxybutanoyl-CoA hydro-lyase | H2O + crotonoyl-CoA(4-) <-> (S)-3-hydroxybutanoyl-CoA(4-) | intracellular | 4.2.1.-, 4.2.1.116, 4.2.1.17, 4.2.1.55 | - | -
MNXR4558_i: R04293 | H2O + quinolinate(2-) <-> cis,cis-2-amino-3-(3-oxoprop-1-enyl)but-2-enedioate | intracellular | - | - | -

Genes: Ava_4114, MetaCyc_GCY3_4162_MONOMER, Ava_1981, Ava_2103, Ava_3921, Ava_4063, MetaCyc_GCY3_2000_MONOMER, MetaCyc_GCY3_2126_MONOMER, MetaCyc_GCY3_3969_MONOMER, MetaCyc_GCY3_4111_MONOMER, Ava_1554, Ava_2258, MetaCyc_GCY3_1571_MONOMER, MetaCyc_GCY3_2285_MONOMER, Ava_4525, MetaCyc_GCY3_761_MONOMER, MetaCyc_GCY3_3720_MONOMER, MetaCyc_GCY3_4585_MONOMER, MetaCyc_GCY3_3497_MONOMER, MetaCyc_GCY3_2517_MONOMER, MetaCyc_GCY3_5127_MONOMER